GGA1: predicted functional interactions
Reactome functional interaction network. Organism: Homo sapiens.

GGA1 has a predicted functional interaction (classifier score) with ARF1 (0.91), ARF3 (0.91), ARF5 (0.91), CCDC91 (0.93), CLTC (0.94), GGA2 (0.94), GGA3 (0.97), HGS (0.93), NECAP2 (0.93), SYNRG (0.96), TSG101 (0.91).